Vesicle trafficking > Golgi-ER retrograde trafficking > protein cargo receptor activities
Avicennia marina, MapMan bin assignment (PLAZA 5.0)

Identifier: 22.2.2
Parent bin: Vesicle trafficking > Golgi-ER retrograde trafficking
Child terms with annotated genes: Vesicle trafficking > Golgi-ER retrograde trafficking > protein cargo receptor activities > cargo receptor (ERV-A) (5); Vesicle trafficking > Golgi-ER retrograde trafficking > protein cargo receptor activities > cargo receptor (ERV-B) (2); Vesicle trafficking > Golgi-ER retrograde trafficking > protein cargo receptor activities > cargo receptor (PDI-C) (2); Vesicle trafficking > Golgi-ER retrograde trafficking > protein cargo receptor activities > K/HDEL-signature cargo receptor (ERD2) (5); Vesicle trafficking > Golgi-ER retrograde trafficking > protein cargo receptor activities > membrane protein cargo receptor (RER1) (6)

Vesicle trafficking > Golgi-ER retrograde trafficking > protein cargo receptor activities > cargo receptor (ERV-A) (5):
- MSTRG.22184
- MSTRG.24421
- MSTRG.1011
- MSTRG.24967
- MSTRG.16577

Vesicle trafficking > Golgi-ER retrograde trafficking > protein cargo receptor activities > cargo receptor (ERV-B) (2):
MSTRG.22184 MSTRG.24421

Vesicle trafficking > Golgi-ER retrograde trafficking > protein cargo receptor activities > cargo receptor (PDI-C) (2):
MSTRG.15165, MSTRG.6898

Vesicle trafficking > Golgi-ER retrograde trafficking > protein cargo receptor activities > K/HDEL-signature cargo receptor (ERD2) (5):
- MSTRG.16171
- MSTRG.24612
- MSTRG.26933
- MSTRG.4226
- MSTRG.9813

Vesicle trafficking > Golgi-ER retrograde trafficking > protein cargo receptor activities > membrane protein cargo receptor (RER1) (6):
MSTRG.15372, MSTRG.16817, MSTRG.22247, MSTRG.25185, MSTRG.27692, MSTRG.5401
